Multi-process regulation > SnRK1-kinase regulatory system > SnRK1 protein kinase complex
Oryza sativa ssp. japonica, MapMan bin assignment (PLAZA 5.0)

Identifier: 27.3.1
Parent bin: Multi-process regulation > SnRK1-kinase regulatory system
Child terms with annotated genes: Multi-process regulation > SnRK1-kinase regulatory system > SnRK1 protein kinase complex > catalytic subunit alpha (4); Multi-process regulation > SnRK1-kinase regulatory system > SnRK1 protein kinase complex > regulatory subunit beta (4); Multi-process regulation > SnRK1-kinase regulatory system > SnRK1 protein kinase complex > regulatory subunit gamma (3); Multi-process regulation > SnRK1-kinase regulatory system > SnRK1 protein kinase complex > regulatory subunit betagamma (1)

Multi-process regulation > SnRK1-kinase regulatory system > SnRK1 protein kinase complex > catalytic subunit alpha (4):
- LOC4345873 (serine/threonine protein kinase OSK4-like)
- LOC4342639 (serine/threonine protein kinase OSK4)
- LOC4339410 (serine/threonine protein kinase OSK1-like)
- LOC4332495 (serine/threonine protein kinase OSK3-like)

Multi-process regulation > SnRK1-kinase regulatory system > SnRK1 protein kinase complex > regulatory subunit beta (4):
- LOC4332663 (SNF1-related protein kinase regulatory subunit beta-1)
- LOC4339173 (SNF1-related protein kinase regulatory subunit beta-1)
- LOC4344345 (SNF1-related protein kinase regulatory subunit beta-1)
- LOC4346871 (SNF1-related protein kinase regulatory subunit beta-3)

Multi-process regulation > SnRK1-kinase regulatory system > SnRK1 protein kinase complex > regulatory subunit gamma (3):
- LOC4326596 (SNF1-related protein kinase regulatory subunit gamma-1)
- LOC4327751 (SNF1-related protein kinase regulatory subunit gamma-1)
- LOC4335640 (SNF1-related protein kinase regulatory subunit gamma-1)

Multi-process regulation > SnRK1-kinase regulatory system > SnRK1 protein kinase complex > regulatory subunit betagamma (1):
- LOC4334839 (sucrose nonfermenting 4-like protein)
